A KEGG organism pathway
Organism: Paracoccus yeei (Prokaryotes > Bacteria > Alphaproteobacteria > Paracoccus)
Genes are placed on KEGG's reference pathway by orthology. The organism may not use every step.

Interactions and regulation (reference wiring, genes placed by orthology)
- Key: -> activation, -| inhibition, => induced expression, =| repressed expression, --- binding, -+- dissociation, ..> indirect effect, -/- lost interaction, ... state change.
- Sulfate/Thiosulfate is linked to the complex of A6J80_06285 [cysA]/A6J80_20285 [cysA] + cysW + cysT + A6J80_20290 [cysP] (relation type not given)
- Orthophosphate is linked to the complex of A6J80_14690 [pstB] + pstA + pstC + A6J80_14675 [pstS] (relation type not given)
- Orthophosphoric monoester is linked to the complex of A6J80_00965 [phnC] + A6J80_00960 [phnD] (relation type not given)
- Capsular polysaccharide is linked to the complex of A6J80_00800 [kpsM]/A6J80_01345 [kpsM] + A6J80_00810 [kpsT]/A6J80_01350 [kpsT]/A6J80_18475 [kpsT] + A6J80_00805 [kpsE]/A6J80_01355 [kpsE]/A6J80_18470 [kpsE] (relation type not given)
- Taurine is linked to the complex of A6J80_01025 [tauB]/A6J80_16400 [tauB] + A6J80_01020 [tauC]/A6J80_16405 [tauC] + tauA (relation type not given)
- Alkanesulfonate is linked to the complex of A6J80_00475 [ssuB]/A6J80_10000 [ssuB] + A6J80_00480 [ssuC]/A6J80_09995 [ssuC] + A6J80_00485 [ssuA]/A6J80_09990 [ssuA] (relation type not given)
- 4-Amino-5-hydroxymethyl-2-methylpyrimidine/N-Formyl-4-amino-5-aminomethyl-2-methylpyrimidine is linked to the complex of A6J80_09920 [thiX] + A6J80_09935 [thiY] (relation type not given)
- Spermidine/Putrescine is linked to the complex of A6J80_18075 [potA] + A6J80_18065 [potB] + A6J80_18070 [potC] + A6J80_04640 [potD] (relation type not given)
- Fe3+ is linked to the complex of A6J80_17055 [afuC]/A6J80_20705 [afuC] + A6J80_17045 [afuB]/A6J80_20700 [afuB] + A6J80_14975 [afuA]/A6J80_17050 [afuA]/A6J80_20695 [afuA] (relation type not given)
- Molybdate is linked to the complex of A6J80_09320 [modB] + modA (relation type not given)
- L-Amino acid is linked to the complex of glnQ/A6J80_07850 [aapP] + A6J80_07855 [aapM]/A6J80_20795 [aapM] + A6J80_07860 [aapQ]/A6J80_20800 [aapQ] + A6J80_07865 [aapJ]/A6J80_20805 [aapJ] (relation type not given)
- Lipoprotein is linked to the complex of A6J80_19285 [lolD] + A6J80_19290 [lolC_E_F] (relation type not given)
- L-Arginine/L-Ornithine is linked to the complex of A6J80_16505 [aotP] + A6J80_16515 [aotQ] + A6J80_16520 [aotM] + A6J80_16510 [aotJ] (relation type not given)
- Lipopolysaccharide is linked to the complex of lptB + lptG + lptF (relation type not given)
- Heme is linked to the complex of ccmA + ccmB + A6J80_17625 [ccmC] (relation type not given)
- Maltose/Maltodextrin is linked to A6J80_10055 [msmX]/A6J80_16285 [msmX]/A6J80_22285 [msmX] (relation type not given)
- Betaine/Choline/L-Proline is linked to the complex of choV group (choV, A6J80_09280 [proV], A6J80_14430 [proV], A6J80_19420 [proV], A6J80_23120 [proV]) + choW group (choW, A6J80_09275 [proW], A6J80_14435 [proW], A6J80_14440 [proW], A6J80_19415 [proW], A6J80_23125 [proW]) + A6J80_06395 [proX] group (A6J80_06395 [proX], A6J80_09270 [proX], A6J80_12125 [proX], A6J80_14425 [proX], A6J80_19390 [proX], A6J80_19410 [proX], A6J80_22340 [proX], A6J80_23115 [proX]) (relation type not given)
- Betaine/Choline/L-Proline is linked to the complex of A6J80_11340 [opuA] + A6J80_11335 [opuBD]/A6J80_11345 [opuBD] + A6J80_11330 [opuC] (relation type not given)
- Galactose oligosaccharide/Cyclomaltodextrin/Maltodextrin is linked to A6J80_10055 [msmX]/A6J80_16285 [msmX]/A6J80_22285 [msmX] (relation type not given)
- L-Valine/L-Leucine/L-Isoleucine is linked to the complex of A6J80_00445 [livF] group (A6J80_00445 [livF], A6J80_07015 [livF], A6J80_18995 [livF], A6J80_20630 [livF], A6J80_20960 [livF]) + A6J80_00440 [livG] group (A6J80_00440 [livG], A6J80_06990 [livG], A6J80_18990 [livG], A6J80_20625 [livG], A6J80_20955 [livG]) + A6J80_00455 [livM] group (A6J80_00455 [livM], A6J80_19005 [livM], A6J80_20625 [livG], A6J80_20950 [livM]) + A6J80_00450 [livH] group (A6J80_00450 [livH], A6J80_06995 [livH], A6J80_19000 [livH], A6J80_20620 [livH], A6J80_20945 [livH]) + A6J80_00435 [livK] group (A6J80_00435 [livK], A6J80_01570 [livK], A6J80_07005 [livK], A6J80_07010 [livK], A6J80_18985 [livK], A6J80_20615 [livK], A6J80_20940 [livK]) (relation type not given)
- Melibiose/Raffinose/Isomaltotriose is linked to A6J80_10055 [msmX]/A6J80_16285 [msmX]/A6J80_22285 [msmX] (relation type not given)
- Mannitol/D-Sorbitol is linked to A6J80_10055 [msmX]/A6J80_16285 [msmX]/A6J80_22285 [msmX] (relation type not given)
- D-Methionine is linked to the complex of A6J80_14500 [metN]/A6J80_14795 [metN] + A6J80_14505 [metI]/A6J80_14790 [metI] + A6J80_14490 [metQ]/A6J80_14495 [metQ]/A6J80_14785 [metQ] (relation type not given)
- Urea is linked to the complex of urtE + urtD + urtC + urtB + urtA (relation type not given)
- Sucrose/Maltose/alpha,alpha-Trehalose is linked to A6J80_10055 [msmX]/A6J80_16285 [msmX]/A6J80_22285 [msmX] (relation type not given)
- Oligopeptide is linked to A6J80_20085 [oppA] (relation type not given)
- Dipeptide/Heme/5-Aminolevulinate is linked to the complex of A6J80_03930 [dppF] + A6J80_03935 [dppD] + A6J80_03940 [dppC] + A6J80_03945 [dppB] + A6J80_03950 [dppA] (relation type not given)
- Cellobiose is linked to A6J80_10055 [msmX]/A6J80_16285 [msmX]/A6J80_22285 [msmX] (relation type not given)
- alpha-1,5-L-Arabinobiose/alpha-1,5-L-Arabinotriose/alpha-1,5-L-Arabinotetraose is linked to A6J80_10055 [msmX]/A6J80_16285 [msmX]/A6J80_22285 [msmX] (relation type not given)
- Chitobiose is linked to A6J80_10055 [msmX]/A6J80_16285 [msmX]/A6J80_22285 [msmX] (relation type not given)
- Phospholipid is linked to the complex of A6J80_11865 [mlaF]/A6J80_17745 [mlaF] + A6J80_11870 [mlaE]/A6J80_17740 [mlaE] + A6J80_07330 [mlaC] + mlaD/A6J80_11860 [mlaD] (relation type not given)
- Coelichelin/Fe-enterobactin is linked to the complex of A6J80_02420 [fagD] + A6J80_02425 [fepD] + A6J80_02435 [fepC] + A6J80_02430 [fepG] (relation type not given)
- Fe(III)hydroxamate is linked to the complex of A6J80_01260 [fhuD] + A6J80_01265 [fhuB] + A6J80_01270 [fhuC] (relation type not given)
- D-Glucose/D-Mannose is linked to A6J80_10055 [msmX]/A6J80_16285 [msmX]/A6J80_22285 [msmX] (relation type not given)
- Adenosine/Inosine/Uridine is linked to the complex of A6J80_02720 [bmpA]/A6J80_10980 [bmpA]/A6J80_13100 [bmpA] + A6J80_02715 [nupC]/A6J80_10975 [nupC]/A6J80_13085 [nupC] + A6J80_02705 [nupA]/A6J80_10965 [nupA]/A6J80_13095 [nupA] + A6J80_02710 [nupB]/A6J80_10970 [nupB]/A6J80_13090 [nupB] (relation type not given)
- Zinc cation is linked to the complex of znuC + A6J80_05170 [znuB] + A6J80_05185 [znuA]/A6J80_12010 [znuA] (relation type not given)
- Fe2+/Manganese is linked to the complex of A6J80_03725 [sitB] + A6J80_03735 [sitD] + A6J80_03730 [sitC] + A6J80_03720 [sitA] (relation type not given)
- AI-2/D-Ribose/D-Xylose is linked to the complex of A6J80_00930 [rbsA] group (A6J80_00930 [rbsA], A6J80_01110 [rbsA], A6J80_01210 [rbsA], A6J80_01995 [rbsA], A6J80_09180 [rbsA], A6J80_19355 [rbsA], A6J80_21465 [rbsA]) + A6J80_00935 [rbsC] group (A6J80_00935 [rbsC], A6J80_00940 [rbsC], A6J80_01105 [rbsC], A6J80_01215 [rbsC], A6J80_02000 [rbsC], A6J80_09175 [rbsC], A6J80_19350 [rbsC], A6J80_21455 [rbsC], A6J80_21460 [rbsC]) + A6J80_00925 [rbsB] group (A6J80_00925 [rbsB], A6J80_01100 [rbsB], A6J80_01220 [rbsB], A6J80_02005 [rbsB], A6J80_09185 [rbsB], A6J80_19360 [rbsB], A6J80_21450 [rbsB], A6J80_21475 [rbsB]) (relation type not given)
- D-Galactofuranose is linked to the complex of A6J80_00765 [ytfQ] + A6J80_00760 [ytfR] + A6J80_00750 [ytfT]/A6J80_00755 [ytfT] (relation type not given)
- Biotin is linked to the complex of A6J80_11410 [bioN] + A6J80_11415 [bioM] + A6J80_01190 [bioY]/A6J80_02810 [bioY] (relation type not given)
- D-Rhamnose is linked to the complex of A6J80_22220 [rhaQ] + A6J80_22225 [rhaP] + rhaS (relation type not given)
- Biotin is linked to the complex of A6J80_00080 [ecfT] + A6J80_01190 [bioY]/A6J80_02810 [bioY] (relation type not given)
- sn-Glycerol 3-phosphate is linked to the complex of A6J80_11425 [ugpC] + A6J80_11430 [ugpE] + A6J80_11435 [ugpA] + A6J80_11440 [ugpB] (relation type not given)
- myo-Inositol is linked to the complex of A6J80_02385 [inositol transport system ATP-binding protein] + A6J80_02380 [inositol transport system permease protein] + A6J80_02375 [inositol transport system substrate-binding protein]/A6J80_02390 [inositol transport system substrate-binding protein]/A6J80_22160 [inositol transport system substrate-binding protein] (relation type not given)
- Glycerol is linked to the complex of A6J80_00380 [glpS] + A6J80_00395 [glpQ] + A6J80_00390 [glpP] + A6J80_00405 [glpV] + A6J80_00385 [glpT] (relation type not given)

Genes
- A6J80_00080: energy-coupling factor transporter transmembrane protein EcfT [K16785]
- A6J80_00380: ABC transporter ATP-binding protein [K17324]
- A6J80_00385: ABC transporter ATP-binding protein [K17325]
- A6J80_00390: sugar ABC transporter permease [K17322]
- A6J80_00395: carbohydrate ABC transporter permease [K17323]
- A6J80_00405: carbohydrate ABC transporter substrate-binding protein [K17321]
- A6J80_00435: ABC transporter permease [K01999]
- A6J80_00440: ABC transporter ATP-binding protein [K01995]
- A6J80_00445: ABC transporter ATP-binding protein [K01996]
- A6J80_00450: branched-chain amino acid ABC transporter permease [K01997]
- A6J80_00455: branched-chain amino acid ABC transporter permease [K01998]
- A6J80_00475: ABC transporter ATP-binding protein [K15555; EC 7.6.2.14]
- A6J80_00480: ABC transporter permease [K15554]
- A6J80_00485: aliphatic sulfonate ABC transporter substrate-binding protein [K15553]
- A6J80_00750: sugar ABC transporter permease YjfF [K23509]
- A6J80_00755: ABC transporter permease [K23509]
- A6J80_00760: sugar ABC transporter ATP-binding protein [K10820; EC 7.5.2.9]
- A6J80_00765: sugar ABC transporter substrate-binding protein [K23508]
- A6J80_00795: ABC transporter ATP-binding protein [K18893]
- A6J80_00800: sugar ABC transporter permease [K09688]
- A6J80_00805: capsule biosynthesis protein [K10107]
- A6J80_00810: ABC transporter ATP-binding protein [K09689; EC 7.6.2.12]
- A6J80_00925: ABC transporter substrate-binding protein [K10439]
- A6J80_00930: sugar ABC transporter ATP-binding protein [K10441; EC 7.5.2.7]
- A6J80_00935: ABC transporter permease [K10440]
- A6J80_00940: ABC transporter permease [K10440]
- A6J80_00960: putative selenate ABC transporter substrate-binding protein [K02044]
- A6J80_00965: phosphonate ABC transporter ATP-binding protein [K02041; EC 7.3.2.2]
- A6J80_01020: taurine ABC transporter permease [K15552]
- A6J80_01025: nitrate ABC transporter ATP-binding protein [K10831; EC 7.6.2.7]
- tauA (A6J80_01030): taurine ABC transporter substrate-binding protein [K15551]
- A6J80_01100: BMP family ABC transporter substrate-binding protein [K10439]
- A6J80_01105: ribose ABC transporter permease [K10440]
- A6J80_01110: sugar ABC transporter ATP-binding protein [K10441; EC 7.5.2.7]
- A6J80_01190: BioY family transporter [K03523]
- A6J80_01210: sugar ABC transporter ATP-binding protein [K10441; EC 7.5.2.7]
- A6J80_01215: ABC transporter permease [K10440]
- A6J80_01220: ABC transporter substrate-binding protein [K10439]
- A6J80_01260: amino acid ABC transporter substrate-binding protein [K23227]
- A6J80_01265: Fe(3+)-hydroxamate ABC transporter permease FhuB [K23228]
- A6J80_01270: iron ABC transporter substrate-binding protein [K10829; EC 7.2.2.16]
- A6J80_01345: sugar ABC transporter permease [K09688]
- A6J80_01350: ABC transporter ATP-binding protein [K09689; EC 7.6.2.12]
- A6J80_01355: hypothetical protein [K10107]
- A6J80_01570: ABC transporter substrate-binding protein [K01999]
- A6J80_01995: sugar ABC transporter ATP-binding protein [K10441; EC 7.5.2.7]
- A6J80_02000: ribose ABC transporter permease [K10440]
- A6J80_02005: ABC transporter [K10439]
- A6J80_02375: rhizopine-binding protein [K17213]
- A6J80_02380: ABC transporter permease [K17214]
- A6J80_02385: sugar ABC transporter ATP-binding protein [K17215]
- A6J80_02390: rhizopine-binding protein [K17213]
- A6J80_02420: iron-siderophore ABC transporter substrate-binding protein [K25286]
- A6J80_02425: iron ABC transporter permease [K23186]
- A6J80_02430: iron ABC transporter permease [K23187]
- A6J80_02435: ABC transporter ATP-binding protein [K23188; EC 7.2.2.17, 7.2.2.-]
- A6J80_02455: ABC transporter ATP-binding protein [K13896]
- A6J80_02460: ABC transporter permease [K13895]
- A6J80_02465: microcin ABC transporter permease [K13894]
- A6J80_02470: ABC transporter substrate-binding protein [K13893]
- A6J80_02705: ABC transporter ATP-binding protein [K23537]
- A6J80_02710: ABC transporter permease [K23535]
- A6J80_02715: ABC transporter permease [K23536]
- A6J80_02720: BMP family ABC transporter substrate-binding protein [K07335]
- A6J80_02810: biotin transporter BioY [K03523]
- A6J80_03720: metal ABC transporter substrate-binding protein [K11604]
- A6J80_03725: manganese/iron ABC transporter ATP-binding protein [K11607]
- A6J80_03730: metal ABC transporter permease [K11605]
- A6J80_03735: metal ABC transporter permease [K11606]
- A6J80_03930: peptide ABC transporter ATP-binding protein [K12372]
- A6J80_03935: ABC transporter ATP-binding protein [K12371]
- A6J80_03940: dipeptide ABC transporter permease DppC [K12370]
- A6J80_03945: peptide ABC transporter permease [K12369]
- A6J80_03950: ABC transporter substrate-binding protein [K12368]
- A6J80_04285: macrolide ABC transporter permease/ATP-binding protein MacB [K05685; EC 7.6.2.-]
- A6J80_04640: polyamine ABC transporter substrate-binding protein [K11069]
- A6J80_05170: hypothetical protein [K09816]
- znuC (A6J80_05175): metal ABC transporter ATP-binding protein [K09817; EC 7.2.2.20]
- A6J80_05185: zinc ABC transporter substrate-binding protein [K09815]
- A6J80_05215: MacB family efflux pump subunit [K05685; EC 7.6.2.-]
- A6J80_06285: sulfate ABC transporter ATP-binding protein [K02045; EC 7.3.2.3]
- cysW (A6J80_06290): sulfate ABC transporter permease subunit CysW [K02047]
- cysT (A6J80_06295): sulfate ABC transporter permease subunit CysT [K02046]
- A6J80_06300: sulfate transporter subunit [K23163]
- A6J80_06395: choline ABC transporter substrate-binding protein [K02002]
- choW (A6J80_06400): choline ABC transporter permease subunit [K02001]
- choV (A6J80_06405): choline ABC transporter ATP-binding protein [K02000; EC 7.6.2.9]
- A6J80_06990: ABC transporter ATP-binding protein [K01995]
- A6J80_06995: branched-chain amino acid ABC transporter permease [K01997]
- A6J80_07005: ABC transporter permease [K01999]
- A6J80_07010: ABC transporter permease [K01999]
- A6J80_07015: ABC transporter ATP-binding protein [K01996]
- A6J80_07210: cell division protein FtsE [K09812]
- A6J80_07215: cell division protein FtsX [K09811]
- A6J80_07330: ABC transporter [K07323]
- A6J80_07340: type I secretion system permease/ATPase [K12536]
- A6J80_07850: amino acid ABC transporter ATP-binding protein [K09972; EC 7.4.2.1]
- A6J80_07855: amino acid ABC transporter permease [K09971]
- A6J80_07860: amino acid ABC transporter permease [K09970]
- A6J80_07865: amino acid ABC transporter substrate-binding protein [K09969]
- A6J80_09175: ribose ABC transporter permease [K10440]
- A6J80_09180: sugar ABC transporter ATP-binding protein [K10441; EC 7.5.2.7]
- A6J80_09185: LacI family transcriptional regulator [K10439]
- A6J80_09270: ABC transporter substrate-binding protein [K02002]
- A6J80_09275: ABC transporter permease [K02001]
- A6J80_09280: glycine betaine/L-proline ABC transporter ATP-binding protein [K02000; EC 7.6.2.9]
- modA (A6J80_09315): molybdate ABC transporter substrate-binding protein [K02020]
- A6J80_09320: molybdate ABC transporter permease subunit [K02018]
- A6J80_09920: ABC transporter permease [K15599]
- A6J80_09935: ABC transporter ATP-binding protein [K15598]
- A6J80_09990: ABC transporter substrate-binding protein [K15553]
- A6J80_09995: ABC transporter permease [K15554]
- A6J80_10000: ABC transporter ATP-binding protein [K15555; EC 7.6.2.14]
- A6J80_10055: sn-glycerol-3-phosphate ABC transporter ATP-binding protein UgpC [K10112; EC 7.5.2.-]
- A6J80_10175: sugar ABC transporter permease [K10547]
- A6J80_10180: sugar ABC transporter ATP-binding protein [K10548; EC 7.5.2.-]
- A6J80_10185: sugar ABC transporter substrate-binding protein [K10546]
- A6J80_10965: ABC transporter ATP-binding protein [K23537]
- A6J80_10970: ABC transporter permease [K23535]
- A6J80_10975: ABC transporter permease [K23536]
- A6J80_10980: BMP family ABC transporter substrate-binding protein [K07335]
- A6J80_11330: ABC transporter substrate-binding protein [K05845]
- A6J80_11335: ABC transporter permease [K05846]
- A6J80_11340: ABC transporter ATP-binding protein [K05847; EC 7.6.2.9]
- A6J80_11345: ABC transporter permease [K05846]
- A6J80_11410: energy-coupling factor transporter transmembrane protein EcfT [K16783]
- A6J80_11415: ABC transporter ATP-binding protein [K16784; EC 7.6.2.-]
- A6J80_11425: sn-glycerol-3-phosphate import ATP-binding protein UgpC [K05816; EC 7.6.2.10]
- A6J80_11430: sn-glycerol-3-phosphate ABC transporter permease UgpE [K05815]
- A6J80_11435: sn-glycerol-3-phosphate ABC transporter permease UgpA [K05814]
- A6J80_11440: sn-glycerol-3-phosphate ABC transporter substrate-binding protein UgpB [K05813]
- lptB (A6J80_11500): LPS export ABC transporter ATP-binding protein [K06861; EC 7.5.2.5]
- A6J80_11860: MCE family protein [K02067]
- A6J80_11865: ABC transporter ATP-binding protein [K02065]
- A6J80_11870: ABC transporter permease [K02066]
- A6J80_12010: metal-binding protein ZinT [K09815]
- A6J80_12125: choline ABC transporter substrate-binding protein [K02002]
- urtA (A6J80_12220): urea ABC transporter substrate-binding protein [K11959]
- urtB (A6J80_12225): urea ABC transporter permease subunit UrtB [K11960]
- urtC (A6J80_12230): urea ABC transporter permease subunit UrtC [K11961]
- urtD (A6J80_12235): urea ABC transporter ATP-binding protein UrtD [K11962]
- urtE (A6J80_12240): urea ABC transporter ATP-binding subunit UrtE [K11963]
- A6J80_13085: ABC transporter permease [K23536]
- A6J80_13090: ABC transporter permease [K23535]
- A6J80_13095: heme ABC transporter ATP-binding protein [K23537]
- A6J80_13100: BMP family ABC transporter substrate-binding protein [K07335]
- A6J80_14425: glycine/betaine ABC transporter [K02002]
- A6J80_14430: glycine betaine/L-proline ABC transporter ATP-binding protein [K02000; EC 7.6.2.9]
- A6J80_14435: ABC transporter permease [K02001]
- A6J80_14440: ABC transporter permease [K02001]
- A6J80_14490: metal ABC transporter substrate-binding protein [K02073]
- A6J80_14495: metal ABC transporter substrate-binding protein [K02073]
- A6J80_14500: methionine ABC transporter ATP-binding protein [K02071]
- A6J80_14505: ABC transporter permease [K02072]
- A6J80_14675: phosphonate ABC transporter substrate-binding protein [K02040]
- pstC (A6J80_14680): phosphate ABC transporter permease subunit PstC [K02037]
- pstA (A6J80_14685): phosphate ABC transporter permease PtsA [K02038]
- A6J80_14690: phosphate ABC transporter ATP-binding protein [K02036; EC 7.3.2.1]
- A6J80_14785: MetQ/NlpA family ABC transporter substrate-binding protein [K02073]
- A6J80_14790: ABC transporter permease [K02072]
- A6J80_14795: methionine ABC transporter ATP-binding protein [K02071]
- A6J80_14975: iron ABC transporter [K02012]
- A6J80_16285: ABC transporter ATP-binding protein [K10112; EC 7.5.2.-]
- tauA (A6J80_16395): taurine ABC transporter substrate-binding protein [K15551]
- A6J80_16400: nitrate ABC transporter ATP-binding protein [K10831; EC 7.6.2.7]
- A6J80_16405: taurine ABC transporter permease [K15552]
- A6J80_16505: histidine/lysine/arginine/ornithine ABC transporter ATP-binding protein [K10025; EC 7.4.2.1]
- A6J80_16510: ABC transporter substrate-binding protein [K10022]
- A6J80_16515: amino acid ABC transporter permease [K10024]
- A6J80_16520: amino acid ABC transporter permease [K10023]
- A6J80_17045: iron ABC transporter permease [K02011]
- A6J80_17050: Fe(3+) ABC transporter substrate-binding protein [K02012]
- A6J80_17055: ABC transporter ATP-binding protein [K02010; EC 7.2.2.7]
- ccmA (A6J80_17615): heme ABC exporter ATP-binding protein CcmA [K02193; EC 7.6.2.5]
- ccmB (A6J80_17620): heme exporter protein CcmB [K02194]
- A6J80_17625: transcriptional regulator [K02195]
- A6J80_17740: ABC transporter permease [K02066]
- A6J80_17745: ABC transporter ATP-binding protein [K02065]
- A6J80_18065: ABC transporter permease [K11071]
- A6J80_18070: ABC transporter permease [K11070]
- A6J80_18075: ABC transporter ATP-binding protein [K11072; EC 7.6.2.11]
- lptG (A6J80_18190): LPS export ABC transporter permease LptG [K11720]
- lptF (A6J80_18195): LPS export ABC transporter permease LptF [K07091]
- A6J80_18470: capsule biosynthesis protein [K10107]
- A6J80_18475: ABC transporter [K09689; EC 7.6.2.12]
- A6J80_18985: branched-chain amino acid ABC transporter substrate-binding protein [K01999]
- A6J80_18990: ABC transporter ATP-binding protein [K01995]
- A6J80_18995: ABC transporter ATP-binding protein [K01996]
- A6J80_19000: branched-chain amino acid ABC transporter permease [K01997]
- A6J80_19005: branched-chain amino acid ABC transporter permease [K01998]
- mlaD (A6J80_19190): outer membrane lipid asymmetry maintenance protein MlaD [K02067]
- A6J80_19285: ABC transporter ATP-binding protein [K09810; EC 7.6.2.-]
- A6J80_19290: lipoprotein-releasing ABC transporter permease subunit [K09808]
- A6J80_19350: ABC transporter permease [K10440]
- A6J80_19355: sugar ABC transporter ATP-binding protein [K10441; EC 7.5.2.7]
- A6J80_19360: sugar ABC transporter substrate-binding protein [K10439]
- A6J80_19390: ABC transporter substrate-binding protein [K02002]
- A6J80_19410: ABC transporter substrate-binding protein [K02002]
- A6J80_19415: ABC transporter permease [K02001]
- A6J80_19420: glycine betaine/L-proline ABC transporter ATP-binding protein [K02000; EC 7.6.2.9]
- A6J80_19875: hypothetical protein [K19341]
- A6J80_19880: ABC transporter ATP-binding protein [K19340]
- A6J80_20085: peptide ABC transporter substrate-binding protein [K15580]
- A6J80_20285: sulfate ABC transporter ATP-binding protein [K02045; EC 7.3.2.3]
- A6J80_20290: sulfate ABC transporter substrate-binding protein [K02048]
- cysT (A6J80_20295): sulfate ABC transporter permease subunit CysT [K02046]
- cysW (A6J80_20300): sulfate ABC transporter permease subunit CysW [K02047]
- A6J80_20615: ABC transporter substrate-binding protein [K01999]
- A6J80_20620: branched-chain amino acid ABC transporter permease [K01997]
- A6J80_20625: ABC transporter [K01995, K01998]
- A6J80_20630: ABC transporter ATP-binding protein [K01996]
- A6J80_20695: iron ABC transporter substrate-binding protein [K02012]
- A6J80_20700: iron ABC transporter permease [K02011]
- A6J80_20705: ABC transporter ATP-binding protein [K02010; EC 7.2.2.7]
- glnQ (A6J80_20790): amino acid ABC transporter ATP-binding protein [K09972; EC 7.4.2.1]
- A6J80_20795: amino acid ABC transporter permease [K09971]
- A6J80_20800: amino acid ABC transporter permease [K09970]
- A6J80_20805: amino acid ABC transporter substrate-binding protein [K09969]
- A6J80_20940: branched-chain amino acid ABC transporter substrate-binding protein [K01999]
- A6J80_20945: branched-chain amino acid ABC transporter permease [K01997]
- A6J80_20950: branched-chain amino acid ABC transporter permease [K01998]
- A6J80_20955: ABC transporter ATP-binding protein [K01995]
- A6J80_20960: ABC transporter ATP-binding protein [K01996]
- A6J80_21450: ABC transporter substrate-binding protein [K10439]
- A6J80_21455: ABC transporter permease [K10440]
- A6J80_21460: ABC transporter permease [K10440]
- A6J80_21465: sugar ABC transporter ATP-binding protein [K10441; EC 7.5.2.7]
- A6J80_21475: hypothetical protein [K10439]
- A6J80_22160: rhizopine-binding protein [K17213]
- A6J80_22220: ABC transporter permease [K10561]
- A6J80_22225: ABC transporter permease [K10560]
- rhaS (A6J80_22235): rhamnose ABC transporter substrate-binding protein [K10559]
- A6J80_22285: sn-glycerol-3-phosphate ABC transporter ATP-binding protein UgpC [K10112; EC 7.5.2.-]
- A6J80_22340: choline ABC transporter substrate-binding protein [K02002]
- A6J80_22515: type I secretion system permease/ATPase [K12536]
- A6J80_22830: hypothetical protein [K19341]
- A6J80_22835: ABC transporter ATP-binding protein [K19340]
- A6J80_23115: glycine/betaine ABC transporter substrate-binding protein [K02002]
- A6J80_23120: ABC transporter ATP-binding protein [K02000; EC 7.6.2.9]
- A6J80_23125: glycine/betaine ABC transporter permease [K02001]

Compounds on the reference map, across all species
Orthophosphate; L-Glutamate; D-Glucose; Heme; Manganese; Glycine; Zinc cation; L-Alanine; L-Lysine; L-Aspartate; Glutathione; Sulfate; L-Arginine; L-Glutamine; L-Serine; Copper; L-Ornithine; L-Phenylalanine; Urea; Nitrite; Sucrose; sn-Glycerol 3-phosphate; D-Fructose; Oligopeptide; Dipeptide; Choline; Glycerol; Biotin; D-Ribose; L-Leucine; Putrescine; L-Histidine; myo-Inositol; N-Acetyl-D-glucosamine; L-Proline; L-Amino acid; D-Mannose; Cobalt ion; D-Xylose; L-Valine; Cellobiose; L-Threonine; Maltose; Adenosine; Lactose; Nitrate; Taurine; Riboflavin; L-Arabinose; HCO3-; Nickel; Inosine; Uridine; Spermidine; Thiosulfate; Deoxyguanosine; D-Galacturonate; Lipopolysaccharide; Thiamine; Xylitol; Guanosine; Mannitol; L-Isoleucine; 5-Aminolevulinate; Pectate; Cytidine; Carnitine; L-Cystine; Raffinose; Erythritol; Deoxyuridine; Deoxyadenosine; Betaine; D-Sorbitol; D-Methionine; Phospholipid; Deoxycytidine; Choline sulfate; Cyclomaltodextrin; alpha,alpha-Trehalose; Orthophosphoric monoester; Hydroxyproline; Inositol 1-phosphate; 4-Trimethylammoniobutanoate; 4-Amino-5-hydroxymethyl-2-methylpyrimidine; Sodium cation; Cyanate; D-Allose; Phthalate; Xylobiose; Bacitracin; Chitobiose; Nopaline; D-Rhamnose; Xanthosine; Lipoprotein; Maltotriose; Maltodextrin; Oleandomycin; Isomaltotriose; Digalacturonate; 2-Aminoethylphosphonate; Galactose oligosaccharide; Methyl beta-D-galactoside; (E)-4-(Trimethylammonio)but-2-enoate; Octopine; Ciprofloxacin; Melibiose; Deoxyinosine; Vitamin B12; Fe(III)hydroxamate; Fe(III)dicitrate; Fe-enterobactin; Molybdate; Norfloxacin; Capsular polysaccharide; Lipo-oligosaccharide; Teichoic acid; Hemine; Sparfloxacin; Moxifloxacin; Polymyxin B; Colistin sulfate; Fe2+; Fe3+; Alkanesulfonate; Coelichelin; AI-2; Mannopine; Nickel(2+); N-Formyl-4-amino-5-aminomethyl-2-methylpyrimidine; alpha-1,5-L-Arabinobiose; alpha-1,5-L-Arabinotriose; alpha-1,5-L-Arabinotetraose; Aldotetraouronic acid; Tungstate; D-Galactofuranose; S-Methyl-L-cysteine; Maltotetraose

Name of this pathway: ABC transporters - Paracoccus yeei
KEGG pathway pye02010
Class: Environmental Information Processing > Membrane transport

The ATP-binding cassette (ABC) transporters form one of the largest known protein families, and are widespread in bacteria, archaea, and eukaryotes. They couple ATP hydrolysis to active transport of a wide variety of substrates such as ions, sugars, lipids, sterols, peptides, proteins, and drugs. The structure of a prokaryotic ABC transporter usually consists of three components; typically two integral membrane proteins each having six transmembrane segments, two peripheral proteins that bind and hydrolyze ATP, and a periplasmic (or lipoprotein) substrate-binding protein. Many of the genes for the three components form operons as in fact observed in many bacterial and archaeal genomes. On the other hand, in a typical eukaryotic ABC transporter, the membrane spanning protein and the ATP-binding protein are fused, forming a multi-domain protein with the membrane-spanning domain (MSD) and the nucleotide-binding domain (NBD).
